Lipid IV(A) biosynthesis in Arcicella aurantiaca

Class: Glycolipid biosynthesis. Proteins placed by automatic annotation (unreviewed entries).

Sub-pathway: lipid IV(A) from (3R)-3-hydroxytetradecanoyl-[acyl-carrier-protein] and UDP-N-acetyl-alpha-D-glucosamine
Step 2 of 6: UDP-3-O-acyl-N-acetylglucosamine deacetylase (EC 3.5.1.108); 3-hydroxyacyl-[acyl-carrier-protein] dehydratase (EC 4.2.1.59). Genes: lpxC (LV89_00261, A0A316EI24)
  a UDP-3-O-[(3R)-3-hydroxyacyl]-N-acetyl-alpha-D-glucosamine + H2O = a UDP-3-O-[(3R)-3-hydroxyacyl]-alpha-D-glucosamine + acetate [RHEA:67816]
  a (3R)-hydroxyacyl-[ACP] = a (2E)-enoyl-[ACP] + H2O [RHEA:13097]
Step 6 of 6: tetraacyldisaccharide 4'-kinase (EC 2.7.1.130). Genes: lpxK (LV89_00023, A0A316EFV2)
  a lipid A disaccharide + ATP = a lipid IVA + ADP + H(+) [RHEA:67840]
